# Arginine biosynthesis - Pelosinus sp. UFO1
KEGG pathway puf00220
Organism: Pelosinus sp. UFO1 (Prokaryotes > Bacteria > other Bacillota > Pelosinus)
Genes are placed on KEGG's reference pathway by orthology. The organism may not use every step.
Class: Metabolism > Amino acid metabolism

## Ornithine biosynthesis, glutamate => ornithine (module M00028, complete in this genome)
(1) L-Glutamate => N-Acetyl-L-glutamate. Acetyl-CoA + L-Glutamate <=> CoA + N-Acetyl-L-glutamate (R00259, EC 2.3.1.1). Catalysed by amino-acid N-acetyltransferase: UFO1_2998; glutamate N-acetyltransferase / amino-acid N-acetyltransferase: UFO1_0615.
(2) N-Acetyl-L-glutamate => N-Acetyl-L-glutamate 5-phosphate. ATP + N-Acetyl-L-glutamate <=> ADP + N-Acetyl-L-glutamate 5-phosphate (R02649, EC 2.7.2.8). Catalysed by acetylglutamate kinase: UFO1_0616.
(3) N-Acetyl-L-glutamate 5-phosphate => N-Acetyl-L-glutamate 5-semialdehyde. N-Acetyl-L-glutamate 5-semialdehyde + Orthophosphate + NADP+ <=> N-Acetyl-L-glutamate 5-phosphate + NADPH + H+ (R03443, EC 1.2.1.38). Catalysed by N-acetyl-gamma-glutamyl-phosphate reductase: UFO1_0614.
(4) N-Acetyl-L-glutamate 5-semialdehyde => N-Acetylornithine. N-Acetylornithine + 2-Oxoglutarate <=> N-Acetyl-L-glutamate 5-semialdehyde + L-Glutamate (R02283, EC 2.6.1.11). Catalysed by acetylornithine/N-succinyldiaminopimelate aminotransferase: UFO1_0617.
(5) N-Acetylornithine <=> L-Ornithine. N-Acetylornithine + L-Glutamate <=> L-Ornithine + N-Acetyl-L-glutamate (R02282, EC 2.3.1.35). Catalysed by glutamate N-acetyltransferase / amino-acid N-acetyltransferase: UFO1_0615.

## Arginine biosynthesis, ornithine => arginine (module M00844, complete in this genome)
(1) Carbamoyl phosphate + L-Ornithine => L-Citrulline. Carbamoyl phosphate + L-Ornithine <=> Orthophosphate + L-Citrulline (R01398, EC 2.1.3.3). Catalysed by ornithine carbamoyltransferase: UFO1_0618, UFO1_1845.
(2) L-Citrulline + L-Aspartate => N-(L-Arginino)succinate. ATP + L-Citrulline + L-Aspartate <=> AMP + Diphosphate + N-(L-Arginino)succinate (R01954, EC 6.3.4.5). Catalysed by argininosuccinate synthase: UFO1_0619.
(3) N-(L-Arginino)succinate => L-Arginine + Fumarate. N-(L-Arginino)succinate <=> Fumarate + L-Arginine (R01086, EC 4.3.2.1). Catalysed by argininosuccinate lyase: UFO1_0620.

## Ornithine-ammonia cycle (module M00978, partly present)
(1) Ammonia => L-Glutamine. ATP + L-Glutamate + Ammonia <=> ADP + Orthophosphate + L-Glutamine (R00253, EC 6.3.1.2). Catalysed by glutamine synthetase: UFO1_1649, UFO1_1650.
(2) L-Glutamine => Carbamoyl phosphate. 2 ATP + L-Glutamine + HCO3- + H2O <=> 2 ADP + Orthophosphate + L-Glutamate + Carbamoyl phosphate (R00575, EC 6.3.5.5). Catalysed by carbamoyl-phosphate synthase large subunit: UFO1_1604; carbamoyl-phosphate synthase small subunit: UFO1_1603.
(3) Carbamoyl phosphate => L-Citrulline. Reaction R01398 (UFO1_0618, UFO1_1845), as in step 1 of module M00844.
(4) L-Citrulline => N-(L-Arginino)succinate. Reaction R01954 (UFO1_0619), as in step 2 of module M00844.
(5) N-(L-Arginino)succinate => L-Arginine. Reaction R01086 (UFO1_0620), as in step 3 of module M00844.
(6) L-Arginine => CO2 + Ammonia. Reaction R13308. No gene is listed for this step.

## Further reactions
* L-Arginine => L-Ornithine + Urea. L-Arginine + H2O <=> L-Ornithine + Urea (R00551, EC 3.5.3.1). Catalysed by arginase: UFO1_4724.
* Ammonia <=> Carbamoyl phosphate. ATP + Ammonia + HCO3- <=> ADP + Carbamoyl phosphate + H2O (R00150, EC 2.7.2.2). Catalysed by carbamate kinase: UFO1_0277, UFO1_1846.
* L-Glutamine => Ammonia. L-Glutamine + H2O <=> L-Glutamate + Ammonia (R00256, EC 6.3.5.5). Catalysed by carbamoyl-phosphate synthase large subunit: UFO1_1604; carbamoyl-phosphate synthase small subunit: UFO1_1603.
* 2-Oxoglutarate => L-Glutamate. L-Aspartate + 2-Oxoglutarate <=> Oxaloacetate + L-Glutamate (R00355, EC 2.6.1.1). Catalysed by aspartate aminotransferase: UFO1_1459.

## Modules complete in this genome
* Ornithine biosynthesis, glutamate => ornithine (M00028)
* Arginine biosynthesis, ornithine => arginine (M00844)
